Organism: Saccharopolyspora rhizosphaerae. Proteins placed by automatic annotation (unreviewed entries).

Sub-pathway: 2-amino-4-hydroxy-6-hydroxymethyl-7,8-dihydropteridine diphosphate from 7,8-dihydroneopterin triphosphate
Step 3 of 4: dihydroneopterin aldolase (EC 4.1.2.25). Genes: folB (EIL87_10630, A0A3R8P687)
  7,8-dihydroneopterin = 6-hydroxymethyl-7,8-dihydropterin + glycolaldehyde [RHEA:10540]
Step 4 of 4: 2-amino-4-hydroxy-6-hydroxymethyldihydropteridine diphosphokinase (EC 2.7.6.3). Genes: folK (EIL87_10635, A0A426JVN3)
  6-hydroxymethyl-7,8-dihydropterin + ATP = (7,8-dihydropterin-6-yl)methyl diphosphate + AMP + H(+) [RHEA:11412]

Sub-pathway: 7,8-dihydrofolate from 2-amino-4-hydroxy-6-hydroxymethyl-7,8-dihydropteridine diphosphate and 4-aminobenzoate
Step 1 of 2: dihydropteroate synthase (EC 2.5.1.15). Genes: folP (EIL87_10625, A0A426JVW2)
  (7,8-dihydropterin-6-yl)methyl diphosphate + 4-aminobenzoate = 7,8-dihydropteroate + diphosphate [RHEA:19949]

Not placed at a step:
Other members. Genes: folP (EIL87_26300, A0A3R8NZE2), folP (EIL87_16210, A0A426JR06)

Pathway: tetrahydrofolate biosynthesis (cofactor biosynthesis) in Saccharopolyspora rhizosphaerae.
